MapMan bin: RNA processing > pre-mRNA splicing > U2-type-intron-specific major spliceosome > U2 small nuclear ribonucleoprotein particle (snRNP)
Species: Carpinus fangiana
Database: MapMan bin assignment (PLAZA 5.0)
Identifier: 16.2.1.2
Parent bin: RNA processing > pre-mRNA splicing > U2-type-intron-specific major spliceosome
Child terms with annotated genes: RNA processing > pre-mRNA splicing > U2-type-intron-specific major spliceosome > U2 small nuclear ribonucleoprotein particle (snRNP) > U2AF pre-RNA splicing auxiliary factor heterodimer (4); RNA processing > pre-mRNA splicing > U2-type-intron-specific major spliceosome > U2 small nuclear ribonucleoprotein particle (snRNP) > protein factor (U2B) (1); RNA processing > pre-mRNA splicing > U2-type-intron-specific major spliceosome > U2 small nuclear ribonucleoprotein particle (snRNP) > splicing factor 3A complex (5); RNA processing > pre-mRNA splicing > U2-type-intron-specific major spliceosome > U2 small nuclear ribonucleoprotein particle (snRNP) > splicing factor 3B complex (7); RNA processing > pre-mRNA splicing > U2-type-intron-specific major spliceosome > U2 small nuclear ribonucleoprotein particle (snRNP) > pre-mRNA splicing factor (PHF5) (1); RNA processing > pre-mRNA splicing > U2-type-intron-specific major spliceosome > U2 small nuclear ribonucleoprotein particle (snRNP) > pre-mRNA splicing factor (SFPS/DRT111) (1); RNA processing > pre-mRNA splicing > U2-type-intron-specific major spliceosome > U2 small nuclear ribonucleoprotein particle (snRNP) > pre-mRNA splicing factor (SF1) (2)

RNA processing > pre-mRNA splicing > U2-type-intron-specific major spliceosome > U2 small nuclear ribonucleoprotein particle (snRNP) > U2AF pre-RNA splicing auxiliary factor heterodimer (4):
Cfa010086 Cfa004284 Cfa000418 Cfa014152

RNA processing > pre-mRNA splicing > U2-type-intron-specific major spliceosome > U2 small nuclear ribonucleoprotein particle (snRNP) > protein factor (U2B) (1):
Cfa011789

RNA processing > pre-mRNA splicing > U2-type-intron-specific major spliceosome > U2 small nuclear ribonucleoprotein particle (snRNP) > splicing factor 3A complex (5):
Cfa024090 Cfa010375 Cfa016252 Cfa021476 Cfa023976

RNA processing > pre-mRNA splicing > U2-type-intron-specific major spliceosome > U2 small nuclear ribonucleoprotein particle (snRNP) > splicing factor 3B complex (7):
- Cfa004795
- Cfa017067
- Cfa022297
- Cfa018514
- Cfa009890
- Cfa022948
- Cfa001548

RNA processing > pre-mRNA splicing > U2-type-intron-specific major spliceosome > U2 small nuclear ribonucleoprotein particle (snRNP) > pre-mRNA splicing factor (PHF5) (1):
- Cfa011717

RNA processing > pre-mRNA splicing > U2-type-intron-specific major spliceosome > U2 small nuclear ribonucleoprotein particle (snRNP) > pre-mRNA splicing factor (SFPS/DRT111) (1):
Cfa000824

RNA processing > pre-mRNA splicing > U2-type-intron-specific major spliceosome > U2 small nuclear ribonucleoprotein particle (snRNP) > pre-mRNA splicing factor (SF1) (2):
- Cfa012923
- Cfa025783
